A KEGG organism pathway
Organism: Sinomonas cyclohexanicum (Prokaryotes > Bacteria > Actinomycetota > Sinomonas)
Genes are placed on KEGG's reference pathway by orthology. The organism may not use every step.

Reactions:
- Acetyl-CoA => Malonyl-CoA. ATP + Acetyl-CoA + HCO3- <=> ADP + Orthophosphate + Malonyl-CoA (R00742, EC 6.4.1.2). Catalysed by acetyl-CoA/propionyl-CoA/long-chain acyl-CoA carboxylase, biotin carboxylase, biotin carboxyl carrier protein: SCMU_13420, SCMU_35520.
- Malonyl-CoA + Acyl-carrier protein => Malonyl-[acyl-carrier protein]. Malonyl-CoA + Acyl-carrier protein <=> CoA + Malonyl-[acyl-carrier protein] (R01626, EC 2.3.1.39). Catalysed by [acyl-carrier-protein] S-malonyltransferase: SCMU_23590.
- Very-long-chain acyl-CoA => Very-long-chain alpha-carboxyacyl-CoA. ATP + Very-long-chain acyl-CoA + HCO3- <=> ADP + Orthophosphate + Very-long-chain alpha-carboxyacyl-CoA (R13256, EC 6.4.1.-). Catalysed by acetyl-CoA/propionyl-CoA/long-chain acyl-CoA carboxylase, biotin carboxylase, biotin carboxyl carrier protein: SCMU_13420, SCMU_35520; propionyl-CoA/long-chain acyl-CoA carboxylase carboxyl transferase subunit: SCMU_13520.
- Apo-[acyl-carrier protein] => Acyl-carrier protein. CoA + Apo-[acyl-carrier protein] <=> Adenosine 3',5'-bisphosphate + Acyl-carrier protein (R01625, EC 2.7.8.7). Catalysed by holo-[acyl-carrier protein] synthase: acpS (SCMU_29270).

The pathway described above: Mycolic acid biosynthesis - Sinomonas cyclohexanicum
KEGG pathway ccyc00074
Class: Metabolism > Lipid metabolism

Mycolic acids are alpha-alkyl, beta-hydroxy long-chain fatty acids, which are essential components of the cell walls of mycobacteria and related bacteria such as Nocardia and Rhodococcus. The structures of mycolic acids are composed of a meromycolic chain and an alpha-branch. Functional groups and carbon chain lengths vary depending on the genus, species and strain levels of bacteria. Corynebacteria also synthesize mycolic acids, called corynomycolic acids, which are shorter and less modified than mycobacterial mycolic acids. In mycobacteria, the biosynthetic pathway starts with de novo synthesis and elongation of fatty acids by FAS I and FAS II, respectively. FAS II products undergo further elongation, desaturation and modification to produce meromycolic acids, while carboxylation of very-long-chain acyl-CoA further elongated by FAS I yields carboxyacyl-CoA (alpha-branch). Mycolic beta-ketoester formed by condensation of the activated meromycolic chain and the carboxylated acyl chain, upon reduction, leads to the mature mycolate, TMM (trehalose monomycolate). Mycolyltransferase (Ag85) then catalyzes the transfer of a mycolate from TMM to the cell wall arabinogalactan and to other TMMs to form mAGP and TDM (trehalose dimycolate), respectively.
